Pentose phosphate pathway in Candidatus Regiella insecticola 5.15

Class: Carbohydrate degradation. Proteins placed by automatic annotation (unreviewed entries).

Sub-pathway: D-ribose 5-phosphate from D-ribulose 5-phosphate (non-oxidative stage)
Step 1 of 1: ribose-5-phosphate isomerase (EC 5.3.1.6). Genes: rpiA (Rin_00012580, G2GZN4)
  aldehydo-D-ribose 5-phosphate = D-ribulose 5-phosphate [RHEA:14657]

Sub-pathway: D-glyceraldehyde 3-phosphate and beta-D-fructose 6-phosphate from D-ribose 5-phosphate and D-xylulose 5-phosphate (non-oxidative stage)
Step 2 of 3: transaldolase (EC 2.2.1.2). Genes: tal (Rin_00018410, G2H199)
  D-sedoheptulose 7-phosphate + D-glyceraldehyde 3-phosphate = D-erythrose 4-phosphate + beta-D-fructose 6-phosphate [RHEA:17053]

Sub-pathway: D-ribulose 5-phosphate from D-glucose 6-phosphate (oxidative stage)
Step 1 of 3: glucose-6-phosphate dehydrogenase (NADP(+)) (EC 1.1.1.49); glucose-6-phosphate dehydrogenase [NAD(P)(+)] (EC 1.1.1.363). Genes: zwf (Rin_00023200, G2H2L3)
  D-glucose 6-phosphate + NADP(+) = 6-phospho-D-glucono-1,5-lactone + NADPH + H(+) [RHEA:15841]
Step 2 of 3: 6-phosphogluconolactonase (EC 3.1.1.31). Genes: pgl (Rin_00004630, G2GXH1)
  6-phospho-D-glucono-1,5-lactone + H2O = 6-phospho-D-gluconate + H(+) [RHEA:12556]
Step 3 of 3: phosphogluconate dehydrogenase (NADP(+)-dependent, decarboxylating) (EC 1.1.1.44). Genes: Rin_00014030 (G2H023)
  6-phospho-D-gluconate + NADP(+) = D-ribulose 5-phosphate + CO2 + NADPH [RHEA:10116]
